# Chloroalkane and chloroalkene degradation - Stenella coeruleoalba (striped dolphin)
KEGG pathway scoo00625
Organism: Stenella coeruleoalba (striped dolphin)
Derived from the reference map by orthology, which does not show that the pathway is active here.
Only part of this genome's gene assignments is listed here.
Class: Metabolism > Xenobiotics biodegradation and metabolism

## Reactions
trans-3-Chloro-2-propene-1-ol => trans-3-Chloroallyl aldehyde. trans-3-Chloro-2-propene-1-ol + NAD+ <=> trans-3-Chloroallyl aldehyde + NADH + H+ (R05233, EC 1.1.1.1). Catalysed by S-(hydroxymethyl)glutathione dehydrogenase / alcohol dehydrogenase: ACYUVP_010667 (307185394), ACYUVP_016795 (307191522).
cis-3-Chloro-2-propene-1-ol => cis-3-Chloroallyl aldehyde. cis-3-Chloro-2-propene-1-ol + NAD+ <=> cis-3-Chloroallyl aldehyde + NADH + H+ (R05234, EC 1.1.1.1). Catalysed by S-(hydroxymethyl)glutathione dehydrogenase / alcohol dehydrogenase: ACYUVP_010667, ACYUVP_016795.
Ethylene oxide => Ethylene glycol. Ethylene oxide + H2O <=> Ethylene glycol (R05842, EC 3.3.2.10). Catalysed by soluble epoxide hydrolase / lipid-phosphate phosphatase: EPHX2 (307188585).
